UDP-N-acetyl-alpha-D-glucosamine biosynthesis in Vibrio tetraodonis subsp. pristinus

Class: Nucleotide-sugar biosynthesis. Proteins placed by automatic annotation (unreviewed entries).

Sub-pathway: UDP-N-acetyl-alpha-D-glucosamine from N-acetyl-alpha-D-glucosamine 1-phosphate
Step 1 of 1: UDP-N-acetylglucosamine diphosphorylase (EC 2.7.7.23); glucosamine-1-phosphate N-acetyltransferase (EC 2.3.1.157). Genes: glmU (GTG28_18955, A0A6L8LYT4)
  N-acetyl-alpha-D-glucosamine 1-phosphate + UTP + H(+) = UDP-N-acetyl-alpha-D-glucosamine + diphosphate [RHEA:13509]
  alpha-D-glucosamine 1-phosphate + acetyl-CoA = N-acetyl-alpha-D-glucosamine 1-phosphate + CoA + H(+) [RHEA:13725]
